Organism: Aquidulcibacter paucihalophilus 19MK03-0.1R-21, genome GCA_030285985.1 (Alphaproteobacteria); 9 of 12 orthologous groups of one pathway present.

- MetL1, Aspartate kinase (COG0527; EC 2.7.2.4): KB221_02345 (WIY69871.1, 424 aa)
- Asd, Aspartate-semialdehyde dehydrogenase (COG0136; EC 1.2.1.11): KB221_00685 (WIY69555.1, 348 aa)
- DapA, 4-hydroxy-tetrahydrodipicolinate synthase (COG0329; EC 4.3.3.7): KB221_08680 (WIY68179.1, 294 aa), KB221_11920 (WIY68785.1, 298 aa)
- DapB, 4-hydroxy-tetrahydrodipicolinate reductase (COG0289; EC 1.17.1.8): KB221_01010 (WIY69618.1, 249 aa)
- DapD, Tetrahydrodipicolinate N-succinyltransferase (COG2171; EC 2.3.1.117): KB221_14850 (WIY69332.1, 285 aa)
- AbgB, N-acetyldiaminopimelate deacetylase (COG1473; EC 3.5.1.47): KB221_04105 (WIY70215.1, 440 aa), KB221_15050 (WIY69368.1, 438 aa)
- DapF, Diaminopimelate epimerase (COG0253; EC 5.1.1.7): KB221_01820 (WIY70847.1, 277 aa)
- LysA, Diaminopimelate decarboxylase (COG0019; EC 4.1.1.20): KB221_14785 (WIY69319.1, 421 aa), KB221_14890 (WIY69339.1, 426 aa)
- LysX, LysW-2-aminoadipate ligase (COG0189; EC 6.3.2.43): KB221_01615 (WIY69734.1, 290 aa), KB221_01665 (WIY69744.1, 313 aa), KB221_03960 (WIY70187.1, 304 aa)
Not found in this genome: ARO8 (COG1167), Lys2b (COG3320), Saccharopine reductase (COG1748)

Pathway or system: Lysine biosynthesis.
